Organism: Lujinxingia litoralis. Proteins placed by automatic annotation (unreviewed entries).

Sub-pathway: L-isoleucine from 2-oxobutanoate
Step 4 of 4: branched-chain-amino-acid transaminase (EC 2.6.1.42). Genes: ilvE (DL240_00575, A0A328C9W3)
  L-isoleucine + 2-oxoglutarate = (S)-3-methyl-2-oxopentanoate + L-glutamate [RHEA:24801]
  L-leucine + 2-oxoglutarate = 4-methyl-2-oxopentanoate + L-glutamate [RHEA:18321]
  L-valine + 2-oxoglutarate = 3-methyl-2-oxobutanoate + L-glutamate [RHEA:24813]

Pathway: L-isoleucine biosynthesis (amino-acid biosynthesis) in Lujinxingia litoralis.
